Mureine biosynthesis in Paenacidovorax monticola KACC 19171

Genome GCF_014489595.1 (Betaproteobacteria); 11 of 11 orthologous groups present.

- MurA, UDP-N-acetylglucosamine enolpyruvyl transferase (COG0766; EC 2.5.1.7): H9L24_RS15720 (WP_187735447.1, 433 aa), H9L24_RS19750 (WP_187736060.1, 423 aa)
- MurB, UDP-N-acetylmuramate dehydrogenase (COG0812; 1.3.1.98): H9L24_RS02510 (WP_187736851.1, 362 aa)
- MurC, UDP-N-acetylmuramate-alanine ligase (COG0773; EC 6.3.2.8): H9L24_RS12125 (WP_187734874.1, 478 aa)
- MurD, UDP-N-acetylmuramoylalanine-D-glutamate ligase (COG0771; EC 6.3.2.9): H9L24_RS12140 (WP_187734876.1, 632 aa)
- MurE, UDP-N-acetylmuramyl tripeptide synthase (COG0769; EC 6.3.2.13): H9L24_RS12155 (WP_187734878.1, 501 aa), H9L24_RS19070 (WP_187735959.1, 733 aa)
- MurF, UDP-N-acetylmuramyl pentapeptide synthase (COG0770; EC 6.3.2.10): H9L24_RS11935 (WP_187734842.1, 400 aa), H9L24_RS12150 (WP_246483405.1, 475 aa)
- Rfe, UDP-N-acetylmuramyl pentapeptide phosphotransferase/UDP-N-acetylglucosamine-1-phosphate transferase (COG0472; EC 2.7.8.13): H9L24_RS12145 (WP_187734877.1, 392 aa), H9L24_RS18400 (WP_187735856.1, 366 aa)
- MurG, UDP-N-acetylglucosamine:LPS N-acetylglucosamine transferase (COG0707; EC 2.4.1.227): H9L24_RS12130 (WP_187734875.1, 354 aa)
- MurI, Glutamate racemase (COG0796; EC 5.1.1.3): H9L24_RS00510 (WP_187736529.1, 294 aa)
- DdlA, D-alanine-D-alanine ligase (COG1181; EC 6.3.2.4): H9L24_RS11910 (WP_187734837.1, 464 aa), H9L24_RS12120 (WP_187734873.1, 339 aa), H9L24_RS19070 (WP_187735959.1, 733 aa)
- Alr, Alanine racemase (COG0787; EC 5.1.1.1): H9L24_RS14425 (WP_187735246.1, 372 aa)
